Selenocompound metabolism - Glutamicibacter ectropisis
KEGG pathway gey00450
Organism: Glutamicibacter ectropisis (Prokaryotes > Bacteria > Actinomycetota > Glutamicibacter)
Derived from the reference map by orthology, which does not show that the pathway is active here.
Only part of this genome's gene assignments is listed here.
Class: Metabolism > Metabolism of other amino acids

## Reactions
* Selenate => Adenylyl selenate. ATP + Selenate <=> Diphosphate + Adenylyl selenate (R04929, EC 2.7.7.4). Catalysed by sulfate adenylyltransferase subunit 2: cysD (QMQ05_09075).
* L-Selenocysteine => L-Selenocystathionine. O-Phosphorylhomoserine + L-Selenocysteine <=> L-Selenocystathionine + Orthophosphate (R04944, EC 2.5.1.48). Catalysed by cystathionine gamma-synthase: QMQ05_02605, QMQ05_11890.
* L-Selenomethionine => Selenomethionyl-tRNA(Met). ATP + L-Selenomethionine + tRNA(Met) <=> AMP + Diphosphate + Selenomethionyl-tRNA(Met) (R04773, EC 6.1.1.10). Catalysed by methionyl-tRNA synthetase: metG (QMQ05_07015).
* L-Selenocysteine => L-Selenocystathionine. O-Succinyl-L-homoserine + L-Selenocysteine <=> L-Selenocystathionine + Succinate (R04946, EC 2.5.1.48). Catalysed by cystathionine gamma-synthase: QMQ05_02605, QMQ05_11890.
* Selenite => Hydrogen selenide. Hydrogen selenide + 3 NADP+ + 3 H2O <=> Selenite + 3 NADPH + 5 H+ (R03596, EC 1.8.1.9). Catalysed by thioredoxin reductase (NADPH): trxB (QMQ05_16870).
* Methylselenic acid => Methaneselenol. 2 NADPH + 2 H+ + Methylselenic acid <=> 2 NADP+ + 2 H2O + Methaneselenol (R09372, EC 1.8.1.9). Catalysed by thioredoxin reductase (NADPH): trxB.
